Methionine Metabolism in Mycoplasma leonicaptivi ATCC 49890
Subsystem of EMBL GEMs Mycoplasma leonicaptivi ATCC 49890, a genome-scale metabolic model of Mycoplasma leonicaptivi ATCC 49890. It holds 7 reactions and 3 genes.
The model file names no subsystems; reactions are grouped by the subsystem or pathway that their identifiers have in BiGG, VMH, KEGG or MetaCyc, so a group may be only a fragment of its pathway.

reaction | equation | compartment | EC | gene rule | PMID
Adenosylhomocysteinase | S-Adenosyl-L-homocysteine + H2O <-> Adenosine + L-Homocysteine | cytosol | 3.3.1.1 | - | -
METS | 5-Methyltetrahydrofolate + L-Homocysteine -> L-Methionine + 5,6,7,8-Tetrahydrofolate | cytosol | 2.1.1.13 | - | -
Methionine adenosyltransferase | ATP + H2O + L-Methionine -> S-Adenosyl-L-methionine + Phosphate + Diphosphate | cytosol | 2.5.1.6 | WP_027121516.1 | -
Methionine oxidation (spontaneous) | Hydrogen peroxide + L-Methionine -> H2O + L-Methionine Sulfoxide | cytosol | - | none (spontaneous) | -
L-methionine-S-oxide reductase | L-Methionine Sulfoxide + Reduced thioredoxin -> H2O + L-Methionine + Oxidized thioredoxin | cytosol | 1.8.4.14 | WP_027121480.1 or (WP_027121480.1 and WP_084477535.1) | -
Methionine oxidation 2 (spontaneous) | Hydrogen peroxide + L-Methionine -> H2O + L-methionine-R-sulfoxide | cytosol | - | none (spontaneous) | -
L-methionine-R-sulfoxide reductase | L-methionine-R-sulfoxide + Reduced thioredoxin -> H2O + L-Methionine + Oxidized thioredoxin | cytosol | 1.8.4.14 | WP_027121480.1 | -